Organism: Saccharomonospora cyanea NA-134. Proteins placed by automatic annotation (unreviewed entries).

Member: coproporphyrinogen III oxidase (coproporphyrin-forming) (EC 1.3.3.15). Genes: SaccyDRAFT_3238 (H5XMU8)
  coproporphyrinogen III + 3 O2 = coproporphyrin III + 3 H2O2 [RHEA:43436]
Member: coproporphyrin ferrochelatase (EC 4.99.1.9). Genes: cpfC (SaccyDRAFT_2954, H5XJ21)
  Fe-coproporphyrin III + 2 H(+) = coproporphyrin III + Fe(2+) [RHEA:49572]

Pathway: protoheme biosynthesis (porphyrin-containing compound metabolism) in Saccharomonospora cyanea NA-134.
